Pathway: D-Amino acid metabolism - Vibrio anguillarum NB10
KEGG pathway vau00470
Organism: Vibrio anguillarum NB10 (Prokaryotes > Bacteria > other Gammaproteobacteria > Vibrio)
Genes are placed on KEGG's reference pathway by orthology. The organism may not use every step.
Class: Metabolism > Metabolism of other amino acids

Reactions
L-Arginine <=> D-Arginine (R00567, EC 5.1.1.10). Catalysed by amino-acid racemase: alr2? (VANGNB10_cI1384).
L-Alanine <=> D-Alanine (R00401, EC 5.1.1.1). Catalysed by alanine racemase: alr (VANGNB10_cI0251).
D-Alanine => D-Alanyl-D-alanine. ATP + 2 D-Alanine <=> ADP + Orthophosphate + D-Alanyl-D-alanine (R01150, EC 6.3.2.4). Catalysed by D-alanine-D-alanine ligase: ddl (VANGNB10_cII0448c), VANGNB10_cI1482c.
L-Glutamine <=> D-Glutamine (R00579, EC 5.1.1.10). Catalysed by amino-acid racemase: alr2?.
D-Glutamine => D-Glutamate. D-Glutamine + H2O <=> D-Glutamate + Ammonia (R01579, EC 3.5.1.2). Catalysed by glutaminase: glsA (VANGNB10_cI0328).
D-Glutamate => UDP-N-acetylmuramoyl-L-alanyl-D-glutamate. ATP + UDP-N-acetylmuramoyl-L-alanine + D-Glutamate <=> ADP + Orthophosphate + UDP-N-acetylmuramoyl-L-alanyl-D-glutamate (R02783, EC 6.3.2.9). Catalysed by UDP-N-acetylmuramoylalanine--D-glutamate ligase: murD (VANGNB10_cI2171c).
L-Glutamate <=> D-Glutamate (R00260, EC 5.1.1.3). Catalysed by glutamate racemase: murI (VANGNB10_cI0138).
L-Serine <=> D-Serine (R00589, EC 5.1.1.10). Catalysed by amino-acid racemase: alr2?.
L-Ornithine <=> D-Ornithine (R00672, EC 5.1.1.10). Catalysed by amino-acid racemase: alr2?.
D-Phenylalanine => Phenylpyruvate. D-Phenylalanine + H2O + Quinone <=> Phenylpyruvate + Ammonia + Hydroquinone (R01374, EC 1.4.5.1). Catalysed by D-amino-acid dehydrogenase: dadA (VANGNB10_cI0686c).
L-Cysteine <=> D-Cysteine (R00903, EC 5.1.1.10). Catalysed by amino-acid racemase: alr2?.
LL-2,6-Diaminoheptanedioate <=> meso-2,6-Diaminoheptanedioate (R02735, EC 5.1.1.7). Catalysed by diaminopimelate epimerase: dapF (VANGNB10_cI0075).
meso-2,6-Diaminoheptanedioate => L-Lysine. meso-2,6-Diaminoheptanedioate <=> L-Lysine + CO2 (R00451, EC 4.1.1.20). Catalysed by diaminopimelate decarboxylase: lysA (VANGNB10_cI0074).
L-Lysine <=> D-Lysine (R00460, EC 5.1.1.10). Catalysed by amino-acid racemase: alr2?.
